Arginine and proline metabolism - Drosophila willistoni
KEGG pathway dwi00330
Organism: Drosophila willistoni (Eukaryotes > Animals > Insects > Diptera)
Derived from the reference map by orthology, which does not show that the pathway is active here.
Class: Metabolism > Amino acid metabolism

[Proline metabolism (module M00972, complete in this genome)]
Step 1: L-Ornithine <=> L-Glutamate 5-semialdehyde. L-Ornithine + 2-Oxoglutarate <=> L-Glutamate 5-semialdehyde + L-Glutamate (R00667, EC 2.6.1.13). Catalysed by ornithine--oxo-acid transaminase: Oat (6645448).
Step 2: L-Glutamate 5-semialdehyde <=> (S)-1-Pyrroline-5-carboxylate. L-Glutamate 5-semialdehyde <=> (S)-1-Pyrroline-5-carboxylate + H2O (R03314). Non-enzymatic.
Step 3: (S)-1-Pyrroline-5-carboxylate <=> L-Proline. L-Proline + NAD+ <=> (S)-1-Pyrroline-5-carboxylate + NADH + H+ (R01248, EC 1.5.1.2). Catalysed by pyrroline-5-carboxylate reductase: P5cr-2 (6646978), P5cr (6651417). Alternatively: L-Proline + NADP+ <=> (S)-1-Pyrroline-5-carboxylate + NADPH + H+ (R01251, EC 1.5.1.2). Catalysed by pyrroline-5-carboxylate reductase: P5cr-2, P5cr.
Step 4: L-Proline => (S)-1-Pyrroline-5-carboxylate. L-Proline + Quinone <=> (S)-1-Pyrroline-5-carboxylate + Hydroquinone (R01253, EC 1.5.5.2). Catalysed by proline dehydrogenase: slgA (6649324).

[Proline biosynthesis, glutamate => proline (module M00015, complete in this genome)]
Step 1: L-Glutamate => L-Glutamyl 5-phosphate. ATP + L-Glutamate <=> ADP + L-Glutamyl 5-phosphate (R00239, EC 2.7.2.11). Catalysed by delta-1-pyrroline-5-carboxylate synthetase: P5CS (6645496).
Step 2: L-Glutamyl 5-phosphate => L-Glutamate 5-semialdehyde. L-Glutamate 5-semialdehyde + Orthophosphate + NADP+ <=> L-Glutamyl 5-phosphate + NADPH + H+ (R03313, EC 1.2.1.41). Catalysed by delta-1-pyrroline-5-carboxylate synthetase: P5CS.
Step 3: L-Glutamate 5-semialdehyde <=> (S)-1-Pyrroline-5-carboxylate. L-Glutamate 5-semialdehyde <=> (S)-1-Pyrroline-5-carboxylate + H2O (R03314). Non-enzymatic.
Step 4: (S)-1-Pyrroline-5-carboxylate <=> L-Proline. Reaction R01251 (P5cr-2, P5cr), as in step 3 of module M00972.

[Polyamine biosynthesis, arginine => ornithine => putrescine (module M00134, complete in this genome)]
Step 1: L-Arginine => L-Ornithine. L-Arginine + H2O <=> L-Ornithine + Urea (R00551, EC 3.5.3.1). Catalysed by arginase: arg (6644840).
Step 2: L-Ornithine => Putrescine. L-Ornithine <=> Putrescine + CO2 (R00670, EC 4.1.1.17). Catalysed by ornithine decarboxylase: 6640496, 6650653.

[GABA biosynthesis, eukaryotes, putrescine => GABA (module M00135, complete in this genome)]
Step 1: Putrescine => N-Acetylputrescine. Reaction R01156. No gene is listed for this step.
Step 2: N-Acetylputrescine => N4-Acetylaminobutanal. N-Acetylputrescine + H2O + Oxygen <=> N4-Acetylaminobutanal + Ammonia + Hydrogen peroxide (R04025, EC 1.4.3.4). Catalysed by monoamine oxidase: shps (6647825).
Step 3: N4-Acetylaminobutanal => 4-Acetamidobutanoate. N4-Acetylaminobutanal + NAD+ + H2O <=> 4-Acetamidobutanoate + NADH + H+ (R05050, EC 1.2.1.3). Catalysed by aldehyde dehydrogenase (NAD+): Aldh (6643827), 6646977; aldehyde dehydrogenase family 7 member A1: Aldh7A1 (6643070).
Step 4: 4-Acetamidobutanoate => 4-Aminobutanoate. Reaction R01987. No gene is listed for this step.

[Polyamine biosynthesis, arginine => agmatine => putrescine => spermidine (module M00133, partly present)]
Step 1: L-Arginine => Agmatine. Reaction R00566. No gene is listed for this step.
Step 2: Agmatine => Putrescine. Reaction R01157. No gene is listed for this step.
Step 3: New starting compound: S-Adenosyl-L-methionine => S-Adenosylmethioninamine. S-Adenosyl-L-methionine + H+ <=> S-Adenosylmethioninamine + CO2 (R00178, EC 4.1.1.50). Catalysed by S-adenosylmethionine decarboxylase: SamDC (111519568).
Step 4: S-Adenosylmethioninamine + Putrescine => Spermidine. S-Adenosylmethioninamine + Putrescine <=> 5'-Methylthioadenosine + Spermidine (R01920, EC 2.5.1.16). Catalysed by spermidine synthase: SpdS (6647930).

[Further reactions]
L-Glutamate 5-semialdehyde => L-Glutamate. L-Glutamate 5-semialdehyde + NADP+ + H2O <=> L-Glutamate + NADPH + H+ (R13148, EC 1.2.1.88). Catalysed by 1-pyrroline-5-carboxylate dehydrogenase: 6638859, P5CDh1 (6645515), P5CDh2 (6649564).
L-Arginine => L-Arginine phosphate. ATP + L-Arginine <=> ADP + L-Arginine phosphate (R00554, EC 2.7.3.3). Catalysed by arginine kinase: 26529116, Argk2 (6646489), 6647242.
L-Arginine => N(omega)-Hydroxyarginine. L-Arginine + Oxygen + NADPH + H+ <=> N(omega)-Hydroxyarginine + NADP+ + H2O (R00558, EC 1.14.13.39). Catalysed by nitric-oxide synthase, brain: Nos (6641760).
N(omega)-Hydroxyarginine => Nitric oxide. NADPH + 2 N(omega)-Hydroxyarginine + 2 Oxygen + H+ <=> NADP+ + 2 Nitric oxide + 2 L-Citrulline + 2 H2O (R00111, EC 1.14.13.39). Catalysed by nitric-oxide synthase, brain: Nos.
4-Aminobutanoate => Homocarnosine. Homocarnosine + H2O <=> 4-Aminobutanoate + L-Histidine (R01992, EC 3.4.13.18). Catalysed by cytosolic nonspecific dipeptidase: 26529072, Cndp2 (6637975), 6642226.
4-Aminobutyraldehyde => 4-Aminobutanoate. 4-Aminobutyraldehyde + NADP+ + H2O <=> 4-Aminobutanoate + NADPH + H+ (R01986, EC 1.2.1.3). Catalysed by aldehyde dehydrogenase (NAD+): Aldh, 6646977; aldehyde dehydrogenase family 7 member A1: Aldh7A1.
4-Aminobutyraldehyde => 4-Aminobutanoate. 4-Aminobutyraldehyde + NAD+ + H2O <=> 4-Aminobutanoate + NADH + H+ (R02549, EC 1.2.1.3). Catalysed by aldehyde dehydrogenase (NAD+): Aldh, 6646977; aldehyde dehydrogenase family 7 member A1: Aldh7A1.
Putrescine => N-Acetylputrescine. Acetyl-CoA + Putrescine <=> CoA + N-Acetylputrescine (R01154, EC 2.3.1.57). Catalysed by diamine N-acetyltransferase: 6647245.
S-Adenosylmethioninamine + Spermidine => Spermine. S-Adenosylmethioninamine + Spermidine <=> 5'-Methylthioadenosine + Spermine (R02869, EC 2.5.1.22). Catalysed by spermine synthase: Sms (6645203).
Spermine => Spermidine. Spermine + Oxygen + H2O <=> Spermidine + 3-Aminopropanal + Hydrogen peroxide (R09076, EC 1.5.3.16). Catalysed by spermine oxidase: 6638280, 6645195, 6646310, 6646336, 6646337, 6651549.
L-Glutamate 5-semialdehyde => L-Glutamate. L-Glutamate 5-semialdehyde + NAD+ + H2O <=> L-Glutamate + NADH + H+ (R00245, EC 1.2.1.88). Catalysed by 1-pyrroline-5-carboxylate dehydrogenase: 6638859, P5CDh1, P5CDh2.
(S)-1-Pyrroline-5-carboxylate => L-Glutamate. (S)-1-Pyrroline-5-carboxylate + NAD+ + 2 H2O <=> L-Glutamate + NADH + H+ (R00707, EC 1.2.1.88). Catalysed by 1-pyrroline-5-carboxylate dehydrogenase: 6638859, P5CDh1, P5CDh2.
L-Proline => Hydroxyproline. L-Proline + 2-Oxoglutarate + Oxygen <=> Hydroxyproline + Succinate + CO2 (R01252, EC 1.14.11.2). Catalysed by prolyl 4-hydroxylase: 124460420, 6637904, 6645557, 6645763, 6647821, 6650938, 6650939, 6650940, 6650941, 6651173, 6651401, PH4alphaEFB (6651537), 6651538, 6651539, 6651540, 6651541.
L-1-Pyrroline-3-hydroxy-5-carboxylate => Hydroxyproline. Hydroxyproline + NAD+ <=> L-1-Pyrroline-3-hydroxy-5-carboxylate + NADH + H+ (R03291, EC 1.5.1.2). Catalysed by pyrroline-5-carboxylate reductase: P5cr-2, P5cr.
L-1-Pyrroline-3-hydroxy-5-carboxylate => Hydroxyproline. Hydroxyproline + NADP+ <=> L-1-Pyrroline-3-hydroxy-5-carboxylate + NADPH + H+ (R03293, EC 1.5.1.2). Catalysed by pyrroline-5-carboxylate reductase: P5cr-2, P5cr.
L-4-Hydroxyglutamate semialdehyde => L-erythro-4-Hydroxyglutamate. L-erythro-4-Hydroxyglutamate + NADH + H+ <=> L-4-Hydroxyglutamate semialdehyde + NAD+ + H2O (R05051, EC 1.2.1.88). Catalysed by 1-pyrroline-5-carboxylate dehydrogenase: 6638859, P5CDh1, P5CDh2.
L-erythro-4-Hydroxyglutamate => (4R)-4-Hydroxy-2-oxoglutarate. L-erythro-4-Hydroxyglutamate + 2-Oxoglutarate <=> (4R)-4-Hydroxy-2-oxoglutarate + L-Glutamate (R05052, EC 2.6.1.1). Catalysed by aspartate aminotransferase, cytoplasmic: Got1 (6640495); aspartate aminotransferase, mitochondrial: Got2 (6643775).
L-1-Pyrroline-3-hydroxy-5-carboxylate => L-erythro-4-Hydroxyglutamate. L-1-Pyrroline-3-hydroxy-5-carboxylate + NAD+ + 2 H2O <=> L-erythro-4-Hydroxyglutamate + NADH + H+ (R04444, EC 1.2.1.88). Catalysed by 1-pyrroline-5-carboxylate dehydrogenase: 6638859, P5CDh1, P5CDh2.
L-1-Pyrroline-3-hydroxy-5-carboxylate => L-erythro-4-Hydroxyglutamate. L-1-Pyrroline-3-hydroxy-5-carboxylate + NADP+ + 2 H2O <=> L-erythro-4-Hydroxyglutamate + NADPH + H+ (R04445, EC 1.2.1.88). Catalysed by 1-pyrroline-5-carboxylate dehydrogenase: 6638859, P5CDh1, P5CDh2.
D-Proline => 1-Pyrroline-2-carboxylate. D-Proline + Oxygen <=> 1-Pyrroline-2-carboxylate + Hydrogen peroxide (R02894, EC 1.4.3.3). Catalysed by D-amino-acid oxidase: Daao2 (6644163).
Peptide => L-Proline. Peptide + H2O <=> L-Proline + Peptide (R00135, EC 3.4.11.5). Catalysed by cytosol aminopeptidase: 124459941, 6640248, 6640251, 6640831, 6645324, 6645325, 6646112, 6646385.

[Modules complete in this genome]
Polyamine biosynthesis, arginine => ornithine => putrescine (M00134)
GABA biosynthesis, eukaryotes, putrescine => GABA (M00135)
Proline biosynthesis, glutamate => proline (M00015)
Proline degradation, proline => glutamate (M00970)
Proline metabolism (M00972)
